Organism: Punica granatum
Source: MapMan bin assignment (PLAZA 5.0)

Genes assigned to this bin (3):
- PGR031G1543
- PGR042G2792
- PGR042G3786

MapMan bin: Cell wall organisation > cutin and suberin > cutin polyester biosynthesis > lysophospholipase (BDG)
Identifier: 21.9.5.1
Parent bin: Cell wall organisation > cutin and suberin > cutin polyester biosynthesis
